One subsystem of 2213046.3 (emmamglass/ProbioticsAndWomensHealth), a genome-scale metabolic model of Robertkochia solimangrovi: 10 reactions and 12 genes.
The model file names no subsystems; reactions are grouped by the subsystem or pathway that their identifiers have in BiGG, VMH, KEGG or MetaCyc, so a group may be only a fragment of its pathway.
Identifiers like erm:EYR00_04730 are KEGG genes, often of other species, which seem to stand in for this genome's matching genes.

- 5-Amino-6--5-phosphoribitylaminouracil + H2O => 4--1-D-Ribitylamino-5-aminouracil + Phosphate in the cytosol. 5-amino-6-(5-phosphoribitylamino)uracil phosphatase (EC 3.1.3.-, 3.1.3.104), encoded by erm:EYR00_04730 or efc:EFAU004_01297 or cdj:BFC22_05320.
- 3-4-dihydroxy-2-butanone4-phosphate + 4--1-D-Ribitylamino-5-aminouracil => 6-7-Dimethyl-8--1-D-ribityllumazine + 2 H2O + Phosphate + H+ in the cytosol. 5-amino-6-(D-ribitylamino)uracil butanedionetransferase (EC 2.5.1.78), encoded by fbc:FB2170_09571.
- H+ + 2 6-7-Dimethyl-8--1-D-ribityllumazine => Riboflavin + 4--1-D-Ribitylamino-5-aminouracil in the cytosol. 6,7-Dimethyl-8-(1-D-ribityl)lumazine:6,7-dimethyl-8-(1-D-ribityl) (EC 2.5.1.9), encoded by gaa:HX109_05825.
- ATP + Riboflavin <=> ADP + FMN in the cytosol. ATP:riboflavin 5'-phosphotransferase (EC 2.7.1.26), encoded by gaa:HX109_07990 or sbr:SY1_23010.
- FMN + H2O => Riboflavin + Phosphate + H+ in the cytosol. Fmn Hydrolase (EC 3.1.3.-, 3.1.3.102, 3.1.3.2), encoded by spsc:E2P86_07060 or erm:EYR00_04730 or cdj:BFC22_05320.
- ATP + FMN => PPi + FAD in the cytosol. ATP:FMN adenylyltransferase (EC 2.7.7.2), encoded by gaa:HX109_07990 or sbr:SY1_23010.
- NADP + 5-Amino-6--5-phosphoribitylaminouracil <=> NADPH + H+ + 5-Amino-6--5-phosphoribosylaminouracil in the cytosol. 5-Amino-6-(5-Phosphoribitylamino)Uracil:Nadp+ 1'-Oxidoreductase (EC 1.1.1.193), encoded by ped:ING2D1G_0423 or cly:Celly_3299.
- 3 H2O + GTP => PPi + Formate + 3 H+ + 2,5-Diamino-6-(5'-phosphoribosylamino)-4-pyrimidineone in the cytosol. GTP 7,8-8,9-dihydrolase (diphosphate-forming) (EC 3.5.4.25), encoded by arn:CGK93_10245 or gaa:HX109_13260.
- 2,5-Diamino-6-(5'-phosphoribosylamino)-4-pyrimidineone + H2O + H+ => 5-Amino-6--5-phosphoribosylaminouracil + NH3 in the cytosol. 2,5-Diamino-6-hydroxy-4-(5-phosphoribosylamino)-pyrimidine 2-aminohydrolase (EC 3.5.4.26), encoded by ped:ING2D1G_0423 or cly:Celly_3299.
- D-Ribulose5-phosphate => Formate + H+ + 3-4-dihydroxy-2-butanone4-phosphate in the cytosol. 3,4-Dihydroxy-2-butanone 4-phosphate synthase (EC 4.1.99.12), encoded by gaa:HX109_13260.

Subsystem: Riboflavin metabolism